Pathway: Benzoate degradation - Vibrio pelagius
KEGG pathway vpg00362
Organism: Vibrio pelagius (Prokaryotes > Bacteria > other Gammaproteobacteria > Vibrio)
The steps and any description are KEGG's general ones. This genome's genes are matched to them by orthology.
Class: Metabolism > Xenobiotics biodegradation and metabolism

Reactions
- Cyclohexane-1-carboxylate => trans-4-Hydroxycyclohexanecarboxylate. Cyclohexane-1-carboxylate + 2 Reduced ferredoxin + Oxygen + 2 H+ <=> trans-4-Hydroxycyclohexanecarboxylate + 2 Oxidized ferredoxin + H2O (R13327, EC 1.14.15.40). Catalysed by ferredoxin, 2Fe-2S: fdx (LZI70_04130).
- 3-Oxoadipyl-CoA => Succinyl-CoA + Acetyl-CoA. Succinyl-CoA + Acetyl-CoA <=> CoA + 3-Oxoadipyl-CoA (R00829, EC 2.3.1.16). Catalysed by acetyl-CoA acyltransferase: fadI (LZI70_02710), fadA (LZI70_06825), fadA (LZI70_17880).
- 3-Hydroxypimeloyl-CoA => 3-Oxopimeloyl-CoA. 3-Hydroxypimeloyl-CoA + NAD+ <=> 3-Oxopimeloyl-CoA + NADH + H+ (R05305, EC 1.1.1.35). Catalysed by 3-hydroxyacyl-CoA dehydrogenase / enoyl-CoA hydratase / 3-hydroxybutyryl-CoA epimerase: fadJ (LZI70_02705); 3-hydroxyacyl-CoA dehydrogenase / enoyl-CoA hydratase / 3-hydroxybutyryl-CoA epimerase / enoyl-CoA isomerase: fadB (LZI70_06820), fadB (LZI70_17885).
- 3-Oxopimeloyl-CoA => Glutaryl-CoA. 3-Oxopimeloyl-CoA + CoA <=> Glutaryl-CoA + Acetyl-CoA (R05586, EC 2.3.1.16). Catalysed by acetyl-CoA acyltransferase: fadI, fadA.
- Crotonoyl-CoA => (S)-3-Hydroxybutanoyl-CoA. (S)-3-Hydroxybutanoyl-CoA <=> Crotonoyl-CoA + H2O (R03026, EC 4.2.1.17). Catalysed by 3-hydroxyacyl-CoA dehydrogenase / enoyl-CoA hydratase / 3-hydroxybutyryl-CoA epimerase: fadJ; 3-hydroxyacyl-CoA dehydrogenase / enoyl-CoA hydratase / 3-hydroxybutyryl-CoA epimerase / enoyl-CoA isomerase: fadB.
- Acetoacetyl-CoA => Acetyl-CoA. 2 Acetyl-CoA <=> CoA + Acetoacetyl-CoA (R00238, EC 2.3.1.16, 2.3.1.9). Catalysed by acetyl-CoA C-acetyltransferase: LZI70_17255; acetyl-CoA acyltransferase: fadI, fadA.
- Glutaconyl-1-CoA => Crotonoyl-CoA. Glutaconyl-1-CoA <=> Crotonoyl-CoA + CO2 (R03028, EC 1.3.8.6, 7.2.4.5). Catalysed by carboxybiotin decarboxylase: LZI70_09520.
